Gut microbiome atlas model msp_0542: Terpenoid backbone biosynthesis
Organism: [Clostridiaceae] bacterium CIM:MAG 755 / [Clostridium] sp. CAG:230 (metagenomic species pangenome msp_0542)
16 reactions.
The model file names no subsystems; reactions are grouped by the subsystem or pathway that their identifiers have in BiGG, VMH, KEGG or MetaCyc, so a group may be only a fragment of its pathway.

1. (R)-Mevalonate:NAD+ oxidoreductase (CoA-acetylating), EC 1.1.1.88
   2 NAD + CoA + Mevalonic acid <-> 2 NADH + 2 H+ + HMG-CoA  (cytosol)

2. ATP:(R)-5-phosphomevalonate phosphotransferase, EC 2.7.4.2
   ATP + 5-phosphomevalonate <-> ADP + 5-diphosphomevalonate  (cytosol)

3. ATP:(R)-5-diphosphomevalonate carboxy-lyase (dehydrating), EC 4.1.1.33
   ATP + 5-diphosphomevalonate -> ADP + Phosphate + CO2 + Isopentenyldiphosphate  (cytosol)

4. Isopentenyl-diphosphate delta3-delta2-isomerase, EC 5.3.3.2
   Isopentenyldiphosphate <-> DMAPP  (cytosol)

5. Dimethylallyl-diphosphate:isopentenyl-diphosphate, EC 2.5.1.1, 2.5.1.10, 2.5.1.29
   Isopentenyldiphosphate + DMAPP -> PPi + Geranyldiphosphate  (cytosol)

6. Geranyl-diphosphate:isopentenyl-diphosphate geranyltrans-transferase, EC 2.5.1.1, 2.5.1.10, 2.5.1.29
   Isopentenyldiphosphate + Geranyldiphosphate -> PPi + Farnesyldiphosphate  (cytosol)

7. trans,trans-Farnesyl-diphosphate:isopentenyl-diphosphate, EC 2.5.1.29
   Isopentenyldiphosphate + Farnesyldiphosphate -> PPi + Geranylgeranyl diphosphate  (cytosol)

8. Hexaprenyl-pyrophosphate-synthase, EC 2.5.1.83
   3 Isopentenyldiphosphate + Farnesyldiphosphate -> 3 PPi + all-trans-Hexaprenyl diphosphate  (cytosol)

9. di-trans,poly-cis-Decaprenyl-diphosphate:isopentenyl-diphosphate, EC 2.5.1.31
   7 Isopentenyldiphosphate + trans,trans,cis-Geranylgeranyl diphosphate -> 7 PPi + Bactoprenyl diphosphate  (cytosol)

10. CTP: 2-C-Methyl-D-erythritol 4-phosphate cytidylyltransferase, EC 2.7.7.60
   CTP + 2-C-methyl-D-erythritol4-phosphate <-> PPi + 4--cytidine5-diphospho-2-C-methyl-D-erythritol  (cytosol)

11. ATP: 4-(Cytidine 5'-diphospho)-2-C-methyl-D-erythritol, EC 2.7.1.148
   ATP + 4--cytidine5-diphospho-2-C-methyl-D-erythritol <-> ADP + 2-phospho-4--cytidine5-diphospho-2-C-methyl-D-erythritol  (cytosol)

12. 2-Phospho-4-(cytidine 5'-diphospho)-2-C-methyl-D-erythritol, EC 4.6.1.12
   CMP + 2-C-methyl-D-erythritol2-4-cyclodiphosphate -> 2-phospho-4--cytidine5-diphospho-2-C-methyl-D-erythritol  (cytosol)

13. 1-Deoxy-D-xylulose-5-phosphate isomeroreductase, EC 1.1.1.267
   NADP + 2-C-methyl-D-erythritol4-phosphate <-> NADPH + H+ + 1-deoxy-D-xylulose5-phosphate  (cytosol)

14. (E)-4-hydroxy-3-methylbut-2-en-1-yl-diphosphate:oxidized ferredoxinoxidoreductase (hydrating), EC 1.17.7.1
   2-C-methyl-D-erythritol2-4-cyclodiphosphate + 2 Reducedferredoxin <-> H2O + 1-Hydroxy-2-methyl-2-butenyl 4-diphosphate + 2 Oxidizedferredoxin  (cytosol)

15. isopentenyl-diphosphate:NAD(P)+ oxidoreductase, EC 1.17.1.2
   NADPH + H+ + 1-Hydroxy-2-methyl-2-butenyl 4-diphosphate -> H2O + NADP + Isopentenyldiphosphate  (cytosol)

16. 1-hydroxy-2-methyl-2-(E)-butenyl 4-diphosphate reductase (dmpp), EC 1.17.1.2
   NADH + H+ + 1-Hydroxy-2-methyl-2-butenyl 4-diphosphate -> H2O + NAD + DMAPP  (cytosol)